Organism: Asparagus officinalis
Source: MapMan bin assignment (PLAZA 5.0)

Genes assigned to this bin (5):
evm.TU.AsparagusV1_01.2426.V1.1, evm.TU.AsparagusV1_01.3120.V1.1, evm.TU.AsparagusV1_03.1824.V1.1, evm.TU.AsparagusV1_04.1923.V1.1, evm.TU.AsparagusV1_09.770.V1.1

MapMan bin: Vesicle trafficking > post-Golgi trafficking > vesicle tethering > TRAPP-III-complex-specific components > component TRAPPC12
Identifier: 22.3.4.7.3
Parent bin: Vesicle trafficking > post-Golgi trafficking > vesicle tethering > TRAPP-III-complex-specific components
